lisinopril pharmacodynamics pathway
Rattus rattus, Rat Genome Database Pathway Ontology annotations

The pathway of lisinopril-target interaction and of the biochemical or physiological responses to drug. The drug is an ACE inhibitor used for the treatment of hypertension and also for other cardiovascular and kidney diseases. Genetic variations can cause differences in the response of the organism to the drug.

Identifier: PW:0001720
Parent terms: is a ACE inhibitor pharmacodynamics pathway; is a lisinopril drug pathway
Evidence codes: ISO sequence orthology

Genes annotated directly (3):
- Agt (angiotensinogen): ISO from SMPDB
- Agtr1 (angiotensin II receptor type 1): ISO from SMPDB
- Ren (renin): ISO from SMPDB
